# beta-Alanine metabolism - Citricoccus muralis
KEGG pathway cmua00410
Organism: Citricoccus muralis (Prokaryotes > Bacteria > Actinomycetota > Citricoccus)
The steps and any description are KEGG's general ones. This genome's genes are matched to them by orthology.
Class: Metabolism > Metabolism of other amino acids

## Reactions
Propanoyl-CoA <=> Propenoyl-CoA. Propanoyl-CoA + Oxygen <=> Propenoyl-CoA + Hydrogen peroxide (R12356, EC 1.3.3.6). Catalysed by acyl-CoA oxidase: P8192_07770.
Propenoyl-CoA <=> 3-Hydroxypropionyl-CoA. 3-Hydroxypropionyl-CoA <=> Propenoyl-CoA + H2O (R03045, EC 4.2.1.17). Catalysed by enoyl-CoA hydratase: P8192_10825.
3-Oxopropanoate => Acetyl-CoA. 3-Oxopropanoate + CoA + NAD+ <=> Acetyl-CoA + CO2 + NADH + H+ (R00705, EC 1.2.1.18, 1.2.1.27). Catalysed by malonate-semialdehyde dehydrogenase (acetylating) / methylmalonate-semialdehyde dehydrogenase: P8192_10840.
3-Oxopropanoate => Acetyl-CoA. 3-Oxopropanoate + CoA + NADP+ <=> Acetyl-CoA + CO2 + NADPH + H+ (R00706, EC 1.2.1.18). Catalysed by malonate-semialdehyde dehydrogenase (acetylating) / methylmalonate-semialdehyde dehydrogenase: P8192_10840.
beta-Alanine <=> 3-Oxopropanoate. beta-Alanine + 2-Oxoglutarate <=> 3-Oxopropanoate + L-Glutamate (R00908, EC 2.6.1.19). Catalysed by 4-aminobutyrate aminotransferase / (S)-3-amino-2-methylpropionate transaminase / 5-aminovalerate transaminase: gabT (P8192_01495).
beta-Alanine => Pantothenate. ATP + (R)-Pantoate + beta-Alanine <=> AMP + Diphosphate + Pantothenate (R02473, EC 6.3.2.1). Catalysed by pantoate--beta-alanine ligase: panC (P8192_01190).
L-Aspartate => beta-Alanine. L-Aspartate <=> beta-Alanine + CO2 (R00489, EC 4.1.1.11). Catalysed by aspartate 1-decarboxylase: P8192_02285.
3-Aminopropanal => beta-Alanine. 3-Aminopropanal + NAD+ + H2O <=> beta-Alanine + NADH + H+ (R00904, EC 1.2.1.3). Catalysed by aldehyde dehydrogenase (NAD+): P8192_00980, P8192_12665.
4-Aminobutyraldehyde => 4-Aminobutanoate. 4-Aminobutyraldehyde + NAD+ + H2O <=> 4-Aminobutanoate + NADH + H+ (R02549, EC 1.2.1.3). Catalysed by aldehyde dehydrogenase (NAD+): P8192_00980, P8192_12665.
1,3-Diaminopropane => 3-Aminopropanal. 1,3-Diaminopropane + Oxygen + H2O <=> 3-Aminopropanal + Ammonia + Hydrogen peroxide (R03139, EC 1.4.3.21). Catalysed by primary-amine oxidase: P8192_13315.
